CTP biosynthesis via salvage pathway in Dichomitus squalens

Class: Pyrimidine metabolism. Proteins placed by automatic annotation (unreviewed entries).

Sub-pathway: CTP from cytidine
Step 1 of 3: uridine/cytidine kinase (EC 2.7.1.48). Genes: BD310DRAFT_933387 (A0A4Q9PMT5)
  cytidine + ATP = CMP + ADP + H(+) [RHEA:24674]
  uridine + ATP = UMP + ADP + H(+) [RHEA:16825]
